Propanoate degradation in Aromatoleum aromaticum EbN1

Class: Organic acid metabolism. Proteins placed by automatic annotation (unreviewed entries).

Member: aconitate hydratase (EC 4.2.1.3); 2-methylisocitrate dehydratase (EC 4.2.1.99). Genes: acnB (ebA5265, Q5P0Q1)
  citrate = D-threo-isocitrate [RHEA:10336]
  (2S,3R)-3-hydroxybutane-1,2,3-tricarboxylate = 2-methyl-cis-aconitate + H2O [RHEA:17941]
